Organism: Canis familiaris

Inferred computationally, by protein orthology, from the curated human pathway; names of forms and residue numbers follow that pathway's proteins.

Steps in order:

Reaction 1: FGFR1c binds to Klotho-bound FGF23
2 Klotho bound to FGF23 [plasma membrane] + HS [extracellular region] + 2 FGFR1c [plasma membrane] → FGF23 bound to Klotho and FGFR1c [plasma membrane]
Activated by: HS [extracellular region]
Where:
  Klotho bound to FGF23 = complex of Klotho homodimer, FGF23(25-251)
  Klotho homodimer = complex of 2 Klotho
  Klotho = any of Membrane-bound Klotho homodimer, Secreted Klotho homodimer
  Membrane-bound Klotho homodimer = complex of 2 KL-1
  Secreted Klotho homodimer = complex of 2 KL-2
  HS = heparan sulfate
  FGF23 bound to Klotho and FGFR1c = complex of 2 Klotho bound to FGF23, HS, FGFR1c homodimer
  FGFR1c homodimer = complex of 2 FGFR1c
References, PMID: 17086194, 24216509, 1556106, 16597617
Followed by: step 2

Reaction 2: Autocatalytic phosphorylation of Klotho-bound FGFR1c
16 ATP [cytosol] + FGF23 bound to Klotho and FGFR1c [plasma membrane] → Activated FGFR1c bound to FGF23:Klotho [plasma membrane] + 16 ADP [cytosol]
Catalyst: FGF23 bound to Klotho and FGFR1c [plasma membrane], protein tyrosine kinase activity (EC 2.7.10.2)
Where:
  Activated FGFR1c bound to FGF23:Klotho = complex of 2 Klotho bound to FGF23, HS, 2 p-8Y-FGFR1c (FGFR1)
  p-8Y-FGFR1c (FGFR1): with O4'-phospho-L-tyrosine at 463, O4'-phospho-L-tyrosine at 583, O4'-phospho-L-tyrosine at 585, O4'-phospho-L-tyrosine at 653, O4'-phospho-L-tyrosine at 654, O4'-phospho-L-tyrosine at 730, O4'-phospho-L-tyrosine at 766, O4'-phospho-L-tyrosine at 776
References, PMID: 17086194, 1379698, 16507368, 8622701, 11294897
Leads on, in another pathway, to: Activated FGFR1 binds FRS2; Activated FGFR1 binds PLCG1; Activated FGFR1 binds FLRT1,2,3; Activated FGFR1 binds SHC1; Activated FGFR1 binds FRS3

Genes (3): FGF23, FGFR1, KL

These steps make up the pathway: FGFR1c and Klotho ligand binding and activation
Reactome R-CFA-190374; GO: fibroblast growth factor receptor signaling pathway (GO:0008543)

Part of: FGFR1 ligand binding and activation

References, PMID: 16436388, 17086194